# Cell cycle organisation > mitosis and meiosis > meiotic recombination > meiotic crossover > class II interference-insensitive crossover pathway > MUS81-independent pathway > meiotic crossover formation factor (FANCD2)

Organism: Capsicum annuum
Source: MapMan bin assignment (PLAZA 5.0)

Genes assigned to this bin (1):
- CAN.G134.71

Identifier: 13.3.5.5.2.2.2
Parent bin: Cell cycle organisation > mitosis and meiosis > meiotic recombination > meiotic crossover > class II interference-insensitive crossover pathway > MUS81-independent pathway
